Organism: Campylobacter geochelonis. Proteins placed by automatic annotation (unreviewed entries).

Member: 3-deoxy-8-phosphooctulonate synthase (EC 2.5.1.55). Genes: kdsA (ERS672216_00891, A0A128EQS2)
  D-arabinose 5-phosphate + phosphoenolpyruvate + H2O = 3-deoxy-alpha-D-manno-2-octulosonate-8-phosphate + phosphate [RHEA:14053]

Pathway: lipopolysaccharide biosynthesis (bacterial outer membrane biogenesis) in Campylobacter geochelonis.
